Bile acid biosynthesis in Atlantisia rogersi

Class: Lipid metabolism. Proteins placed by automatic annotation (unreviewed entries).

Other members. Genes: Cyp7a1 (ATLROG_R00690, A0A7L3WBA8)
